Lipoteichoic acid biosynthesis in Enterococcus termitis

Class: Cell wall biogenesis. Proteins placed by automatic annotation (unreviewed entries).

Member: D-alanine--[D-alanyl-carrier protein] ligase (EC 6.2.1.54). Genes: dltA (BCR25_14395, A0A1E5H4S6)
  holo-[D-alanyl-carrier protein] + D-alanine + ATP = D-alanyl-[D-alanyl-carrier protein] + AMP + diphosphate [RHEA:55132]
Other members. Genes: BCR25_14400 (A0A1E5H4T6), dltC (BCR25_14405, A0A1E5H4U2), BCR25_14410 (A0A1E5H504)
